IMP biosynthesis via de novo pathway in Rufibacter hautae

Class: Purine metabolism. Proteins placed by automatic annotation (unreviewed entries).

Sub-pathway: IMP from 5-formamido-1-(5-phospho-D-ribosyl)imidazole-4-carboxamide
Step 1 of 1: IMP cyclohydrolase (EC 3.5.4.10); phosphoribosylaminoimidazolecarboxamide formyltransferase (EC 2.1.2.3). Genes: purH (FOA19_03125, A0A5B6TI62)
  IMP + H2O = 5-formamido-1-(5-phospho-D-ribosyl)imidazole-4-carboxamide [RHEA:18445]
  (6R)-10-formyltetrahydrofolate + 5-amino-1-(5-phospho-beta-D-ribosyl)imidazole-4-carboxamide = 5-formamido-1-(5-phospho-D-ribosyl)imidazole-4-carboxamide + (6S)-5,6,7,8-tetrahydrofolate [RHEA:22192]

Sub-pathway: N(1)-(5-phospho-D-ribosyl)glycinamide from 5-phospho-alpha-D-ribose 1-diphosphate
Step 2 of 2: phosphoribosylamine--glycine ligase (EC 6.3.4.13). Genes: purD (FOA19_19325, A0A5B6TC63)
  5-phospho-beta-D-ribosylamine + glycine + ATP = N(1)-(5-phospho-beta-D-ribosyl)glycinamide + ADP + phosphate + H(+) [RHEA:17453]

Sub-pathway: N(2)-formyl-N(1)-(5-phospho-D-ribosyl)glycinamide from N(1)-(5-phospho-D-ribosyl)glycinamide (10-formyl THF route)
Step 1 of 1: phosphoribosylglycinamide formyltransferase 1 (EC 2.1.2.2). Genes: purN (FOA19_03130, A0A5B6TJQ3)
  N(1)-(5-phospho-beta-D-ribosyl)glycinamide + (6R)-10-formyltetrahydrofolate = N(2)-formyl-N(1)-(5-phospho-beta-D-ribosyl)glycinamide + (6S)-5,6,7,8-tetrahydrofolate + H(+) [RHEA:15053]

Sub-pathway: 5-amino-1-(5-phospho-D-ribosyl)imidazole from N(2)-formyl-N(1)-(5-phospho-D-ribosyl)glycinamide
Step 1 of 2: phosphoribosylformylglycinamidine synthase (EC 6.3.5.3). Genes: purS (FOA19_16550, A0A5B6TAP0), purL (FOA19_02900, A0A5B6TG67)
  N(2)-formyl-N(1)-(5-phospho-beta-D-ribosyl)glycinamide + L-glutamine + ATP + H2O = 2-formamido-N(1)-(5-O-phospho-beta-D-ribosyl)acetamidine + L-glutamate + ADP + phosphate + H(+) [RHEA:17129]
Step 1 of 2: phosphoribosylformylglycinamidine synthase (EC 6.3.5.3); glutaminase (EC 3.5.1.2). Genes: purQ (FOA19_16570, A0A5B6TAK5)
  N(2)-formyl-N(1)-(5-phospho-beta-D-ribosyl)glycinamide + L-glutamine + ATP + H2O = 2-formamido-N(1)-(5-O-phospho-beta-D-ribosyl)acetamidine + L-glutamate + ADP + phosphate + H(+) [RHEA:17129]
  L-glutamine + H2O = L-glutamate + NH4(+) [RHEA:15889]
Step 2 of 2: phosphoribosylformylglycinamidine cyclo-ligase (EC 6.3.3.1). Genes: FOA19_06685 (A0A5B6TLT9)
  2-formamido-N(1)-(5-O-phospho-beta-D-ribosyl)acetamidine + ATP = 5-amino-1-(5-phospho-beta-D-ribosyl)imidazole + ADP + phosphate + H(+) [RHEA:23032]

Sub-pathway: 5-amino-1-(5-phospho-D-ribosyl)imidazole-4-carboxylate from 5-amino-1-(5-phospho-D-ribosyl)imidazole (N5-CAIR route)
Step 1 of 2: 5-(carboxyamino)imidazole ribonucleotide synthase (EC 6.3.4.18). Genes: purK (FOA19_19925, A0A5B6TC27)
  5-amino-1-(5-phospho-beta-D-ribosyl)imidazole + hydrogencarbonate + ATP = 5-carboxyamino-1-(5-phospho-D-ribosyl)imidazole + ADP + phosphate + 2 H(+) [RHEA:19317]
Step 2 of 2: 5-(carboxyamino)imidazole ribonucleotide mutase (EC 5.4.99.18). Genes: purE (FOA19_19930, A0A5B6TCA4)
  5-carboxyamino-1-(5-phospho-D-ribosyl)imidazole + H(+) = 5-amino-1-(5-phospho-D-ribosyl)imidazole-4-carboxylate [RHEA:13193]

Sub-pathway: 5-amino-1-(5-phospho-D-ribosyl)imidazole-4-carboxamide from 5-amino-1-(5-phospho-D-ribosyl)imidazole-4-carboxylate
Step 1 of 2: phosphoribosylaminoimidazolesuccinocarboxamide synthase (EC 6.3.2.6). Genes: purC (FOA19_11100, A0A5B6TD55)
  5-amino-1-(5-phospho-D-ribosyl)imidazole-4-carboxylate + L-aspartate + ATP = (2S)-2-[5-amino-1-(5-phospho-beta-D-ribosyl)imidazole-4-carboxamido]succinate + ADP + phosphate + 2 H(+) [RHEA:22628]
Step 2 of 2: adenylosuccinate lyase (EC 4.3.2.2). Genes: purB (FOA19_09165, A0A5B6TC79)
  (2S)-2-[5-amino-1-(5-phospho-beta-D-ribosyl)imidazole-4-carboxamido]succinate = 5-amino-1-(5-phospho-beta-D-ribosyl)imidazole-4-carboxamide + fumarate [RHEA:23920]
  N(6)-(1,2-dicarboxyethyl)-AMP = fumarate + AMP [RHEA:16853]

Sub-pathway: formate from 10-formyl-5,6,7,8-tetrahydrofolate
Step 1 of 1: formyltetrahydrofolate deformylase (EC 3.5.1.10). Genes: purU (FOA19_07550, A0A5B6TLL6)
  (6R)-10-formyltetrahydrofolate + H2O = (6S)-5,6,7,8-tetrahydrofolate + formate + H(+) [RHEA:19833]
